Carbohydrate-active enzymes of one genome, by CAZy family (locus or protein name [GenBank protein]).
Glycoside Hydrolases (GH) in 82 proteins; GlycosylTransferases (GT) in 53 proteins; Polysaccharide Lyases (PL) in 8 proteins; Carbohydrate Esterases (CE) in 5 proteins; Auxiliary Activitys (AA) in 1 proteins; Carbohydrate-Binding Modules (CBM) in 19 proteins

GH1 (9): CHQ91_03890 [QHO85089.1]; CHQ91_07500 [QHO85719.1]; CHQ91_29815 [QHO89702.1]; CHQ91_15660 [QHO87171.1]; CHQ91_27025 [QHO89198.1]; CHQ91_27575 [QHO89302.1]; CHQ91_28595 [QHO89486.1]; CHQ91_28680 [QHO89503.1]; CHQ91_13885 [QHO86854.1]
GH2 (3): CHQ91_02400 (LacZ) [QHO84817.1]; CHQ91_08345 (LacZ) [QHO85869.1]; CHQ91_26190 [QHO89043.1]
GH3 (3): CHQ91_03930 [QHO85097.1]; CHQ91_11140 [QHO86369.1]; CHQ91_11990 [QHO89883.1]
GH4 (6): CHQ91_11285 [QHO86392.1]; CHQ91_04740 [QHO85244.1]; CHQ91_12940 [QHO86693.1]; CHQ91_19935 [QHO87933.1]; CHQ91_23360 [QHO88532.1]; CHQ91_23000 [QHO88464.1]
GH5+CBM35 (1): CHQ91_28590 [QHO89485.1]
GH8 (2): CHQ91_24100 [QHO89989.1]; CHQ91_24050 [QHO88659.1]
GH13 (5): CHQ91_09280 (TreY) [QHO86037.1]; CHQ91_05110 [QHO85309.1]; CHQ91_07050 [QHO85645.1]; CHQ91_07080 [QHO85651.1]; CHQ91_23810 [QHO88616.1]
GH18 (1): CHQ91_11465 [QHO86424.1]
GH18+CBM5 (1): CHQ91_18665 [QHO87712.1]
GH19+CBM73 (1): CHQ91_17650 [QHO87522.1]
GH23 (5): CHQ91_05860 [QHO85444.1]; CHQ91_20870 [QHO88104.1]; CHQ91_29480 [QHO89643.1]; CHQ91_26640 [QHO89126.1]; CHQ91_18815 [QHO87740.1]
GH23+CBM50+CBM50 (1): CHQ91_17510 [QHO87505.1]
GH24 (2): CHQ91_11670 [QHO86463.1]; CHQ91_24165 [QHO88679.1]
GH28 (2): CHQ91_29790 [QHO89697.1]; CHQ91_15760 [QHO87189.1]
GH31 (2): CHQ91_23310 [QHO88522.1]; CHQ91_13860 [QHO86849.1]
GH32 (2): CHQ91_27510 [QHO89290.1]; CHQ91_15645 [QHO87168.1]
GH36 (1): CHQ91_22325 [QHO88343.1]
GH37 (2): CHQ91_05865 (TreA) [QHO85445.1]; CHQ91_24175 (TreF) [QHO88681.1]
GH42 (2): CHQ91_16240 [QHO87272.1]; CHQ91_20110 [QHO87964.1]
GH43 (1): CHQ91_18120 [QHO87609.1]
GH43+CBM91 (3): CHQ91_10855 [QHO86324.1]; CHQ91_22445 [QHO88366.1]; CHQ91_26100 [QHO89027.1]
GH53 (1): CHQ91_16245 [QHO87273.1]
GH63 (1): CHQ91_26165 [QHO89038.1]
GH77 (1): CHQ91_24700 [QHO88779.1]
GH78 (1): CHQ91_09785 [QHO86130.1]
GH88 (1): CHQ91_22420 [QHO88361.1]
GH91 (1): CHQ91_22220 [QHO88327.1]
GH102 (1): CHQ91_27945 [QHO89368.1]
GH103 (1): CHQ91_28765 [QHO89520.1]
GH105 (2): CHQ91_05275 [QHO85337.1]; CHQ91_29780 [QHO89695.1]
GH108 (3): CHQ91_02790 [QHO84889.1]; CHQ91_07810 [QHO85770.1]; CHQ91_18675 [QHO87713.1]
GH127 (1): CHQ91_23730 [QHO88601.1]
GH186 (2): CHQ91_12230 (MdoG) [QHO86565.1]; CHQ91_10100 (MdoD) [QHO86188.1]
GHnc (5): CHQ91_02055 [QHO84860.1]; CHQ91_01125 (fragment) [QHO84579.1]; CHQ91_10990 [QHO86343.1]; CHQ91_23820 [QHO88617.1]; CHQ91_12045 [QHO86531.1]
GT2 (13): CHQ91_04330 [QHO85169.1]; CHQ91_04445 [QHO85189.1]; CHQ91_04335 [QHO85170.1]; CHQ91_04435 [QHO85187.1]; CHQ91_05030 [QHO85293.1]; CHQ91_24380 [QHO88721.1]; CHQ91_23550 [QHO88565.1]; CHQ91_12225 [QHO86564.1]; CHQ91_23615 [QHO88578.1]; CHQ91_17355 [QHO87479.1]; CHQ91_24030 (BcsA) [QHO88655.1]; CHQ91_24090 (BcsA) [QHO88667.1]; CHQ91_23540 [QHO88563.1]
GT4 (7): CHQ91_04440 [QHO85188.1]; CHQ91_04355 [QHO85174.1]; CHQ91_17365 [QHO87481.1]; CHQ91_13075 [QHO86715.1]; CHQ91_23555 [QHO88566.1]; CHQ91_23560 [QHO88567.1]; CHQ91_17360 [QHO87480.1]
GT4+GT2 (1): CHQ91_20575 [QHO88049.1]
GT5 (1): CHQ91_24655 [QHO88770.1]
GT9 (5): CHQ91_11520 [QHO86434.1]; CHQ91_23590 [QHO88573.1]; CHQ91_23595 [QHO88574.1]; CHQ91_23575 [QHO88570.1]; CHQ91_23565 (RfaQ) [QHO88568.1]
GT19 (1): CHQ91_17670 [QHO87526.1]
GT20 (1): CHQ91_05255 [QHO85334.1]
GT26 (1): CHQ91_21745 [QHO88248.1]
GT28 (1): CHQ91_18220 (MurG) [QHO87629.1]
GT30 (1): CHQ91_23545 [QHO88564.1]
GT35 (2): CHQ91_24660 [QHO88771.1]; CHQ91_24695 [QHO88778.1]
GT51 (4): CHQ91_29660 [QHO89674.1]; CHQ91_24735 [QHO88784.1]; CHQ91_17840 (MrcB) [QHO87557.1]; CHQ91_25565 [QHO88927.1]
GT56 (1): CHQ91_21755 [QHO88250.1]
GT73 (1): CHQ91_23585 [QHO88572.1]
GT83 (1): CHQ91_24395 [QHO88724.1]
GT111+GT8 (1): CHQ91_04425 [QHO85186.1]
GT113 (1): CHQ91_04340 (fragment) [QHO85171.1]
GT119 (2): CHQ91_18225 [QHO87630.1]; CHQ91_14910 [QHO87031.1]
GT120 (1): CHQ91_21750 [QHO88249.1]
GT121 (1): CHQ91_23580 [QHO88571.1]
GT123 (2): CHQ91_02665 [QHO84870.1]; CHQ91_02930 [QHO84916.1]
GTnc (2): CHQ91_04370 [QHO85176.1]; CHQ91_07840 [QHO85774.1]
PL9 (1): CHQ91_22750 [QHO88419.1]
PL17 (1): CHQ91_05715 [QHO85419.1]
PL22 (2): CHQ91_27520 [QHO89292.1]; CHQ91_27480 [QHO89284.1]
PL38 (2): CHQ91_05720 [QHO85420.1]; CHQ91_05745 [QHO89821.1]
PL42 (2): CHQ91_02660 [QHO84869.1]; CHQ91_11630 [QHO86455.1]
CE4 (1): CHQ91_12650 [QHO86641.1]
CE8 (2): CHQ91_14200 [QHO86911.1]; CHQ91_09955 [QHO89863.1]
CE9 (1): CHQ91_14745 [QHO87007.1]
CE11 (1): CHQ91_18190 (LpxC) [QHO87623.1]
AA10+CBM73 (1): CHQ91_19895 [QHO87927.1]
CBM34+GH13 (1): CHQ91_16755 [QHO87370.1]
CBM41+CBM48+GH13 (1): CHQ91_17860 [QHO87560.1]
CBM48+GH13 (4): CHQ91_09285 (TreZ) [QHO86038.1]; CHQ91_09275 (GlgX) [QHO86036.1]; CHQ91_24640 [QHO88767.1]; CHQ91_24645 [QHO88768.1]
CBM50 (4): CHQ91_09090 [QHO86006.1]; CHQ91_05425 [QHO85364.1]; CHQ91_27130 [QHO89218.1]; CHQ91_28290 [QHO89431.1]

This is Klebsiella michiganensis F107.